AGORA2 Enterobacteriaceae bacterium 9 2 54FAA, a genome-scale metabolic model of Enterobacteriaceae bacterium 9 2 54FAA: subsystems with one or two reactions

- 2-Hydroxymuconate <=> 4-Oxalocrotonate in the cytosol. 4-oxalocrotonate tautomerase (EC 5.3.2.6), encoded by 469613.3.peg.3813.
- 5-Oxo-4,5-dihydrofuran-2-acetate + H2O => 3-Oxoadipate + H+ in the cytosol. 3-oxoadipate enol-lactone hydrolase (EC 3.1.1.24), encoded by 469613.3.peg.2281.
Subsystem: Benzoate degradation

- 4-nitrophenyl phosphate(2-) + H2O => H+ + phosphate + 4-Hydroxynitrobenzene, p-Nitrophenol in the cytosol. 4-Nitrophenyl phosphate phosphohydrolase (EC 3.1.3.1, 3.1.3.2, 3.1.3.41), encoded by 469613.3.peg.3267.
Subsystem: Aminobenzoate degradation

- L-ascorbate-6-phosphate + H2O => 3-keto-L-gulonate-6-phosphate + H+ in the cytosol. L-ascorbate 6-phosphate lactonase (EC 3.1.1.-), encoded by 469613.3.peg.3762.
- 2,5-diketo-D-gluconate + H+ + NADPH => 2-Dehydro-L-gulonate + NADP+ in the cytosol. 2,5-diketo-D-gluconate reductase (EC 1.1.1.346), encoded by 469613.3.peg.3633.
Subsystem: Ascorbate and aldarate metabolism

- Dimethylallyl diphosphate + Isopentenyl diphosphate => Geranyl diphosphate + Diphosphate in the cytosol. Dimethylallyltranstransferase (EC 2.5.1.1), encoded by 469613.3.peg.1297.
- Geranyl diphosphate + Isopentenyl diphosphate => Farnesyl diphosphate + Diphosphate in the cytosol. Geranyltranstransferase (EC 2.5.1.10), encoded by 469613.3.peg.1297.
Subsystem: Cholesterol metabolism

- dTTP + D-Glucose 1-phosphate + H+ => dTDP-glucose(2-) + Diphosphate in the cytosol. Glucose-1-Phosphate Thymidylyltransferase (EC 2.7.7.24), encoded by 469613.3.peg.2633.
- dTDP-glucose(2-) => dTDP-4-dehydro-6-deoxy-alpha-D-glucose(2-) + H2O in the cytosol. DTDPglucose 4, 6-Dehydratase (EC 4.2.1.46), encoded by 469613.3.peg.2621 or 469613.3.peg.4158.
Subsystem: Nucleotide sugar metabolism

- H2O + Lactulose => D-Fructose + D-Galactose in the cytosol. B-galactosidase (Lactulose), encoded by 469613.3.477_12.peg.
Subsystem: Heparan sulfate degradation

- L-Glutamyl-tRNA(Glu) + H+ + NADPH => L-Glutamate 1-semialdehyde + NADP+ + tRNA (Glu) in the cytosol. glutamyl-tRNA reductase (EC 1.2.1.70), encoded by 469613.3.peg.1858.
- ATP + L-glutamate + tRNA (Glu) => AMP + L-Glutamyl-tRNA(Glu) + Diphosphate in the cytosol. Glutamyl-tRNA synthetase (EC 6.1.1.17), encoded by 469613.3.peg.503.
Subsystem: tRNA Charging

- CO2 + H2O <=> H+ + Bicarbonate in the cytosol. Carboxylic Acid Dissociation (EC 4.2.1.1), encoded by 469613.3.peg.19 or 469613.3.peg.2219.
Subsystem: Miscellaneous

- H2O + Isochorismate => 2,3-Dihydro-2,3-dihydroxybenzoate + Pyruvate in the cytosol. isochorismatase (EC 3.3.2.1), encoded by 469613.3.peg.3000 or 469613.3.peg.937.
Subsystem: Biosynthesis of siderophore group nonribosomal peptides

- Isopentenyl diphosphate <=> Dimethylallyl diphosphate in the cytosol. Isopentenyl-Diphosphate D-Isomerase (EC 5.3.3.2), encoded by 469613.3.peg.3837.
Subsystem: Squalene and cholesterol synthesis

- H2O + Diphosphate => H+ + 2 phosphate in the cytosol. Inorganic Diphosphatase (EC 3.6.1.1), encoded by 469613.3.peg.2918.
Subsystem: Oxidative phosphorylation

- H2O + Raffinose => D-Fructose + Melibiose in the cytosol. raffinose hydrolyzing enzyme (EC 3.2.1.26), encoded by 469613.3.peg.1473 or 469613.3.peg.1848.
Subsystem: Plant polysaccharide degradation

- ATP + Lipoate <=> lipoyl-AMP(1-) + Diphosphate in the cytosol. RE1944 (EC 2.3.1.65), encoded by 469613.3.peg.2069.
Subsystem: Lipoate metabolism

- ATP + H2O + Selenide => AMP + phosphate + Selenophosphate in the cytosol. Selenophosphate Synthase (EC 2.7.9.3), encoded by 469613.3.peg.2431.
Subsystem: Selenoamino acid metabolism

- Naphthyl-2-methyl-succinic acid + Succinyl-CoA <=> Naphthyl-2-methyl-succinyl-CoA + Succinate in the cytosol. Acetyl-CoA:acetoacetyl-CoA transferase, alpha subunit (EC 2.8.3.8) (EC 2.8.3.-), encoded by 469613.3.peg.3522 and 469613.3.peg.3523.
Subsystem: Naphthalene degradation